Oxidative Phosphorylation in Halomonas gudaonensis CGMCC 1 6133
Subsystem of EMBL GEMs Halomonas gudaonensis CGMCC 1 6133, a genome-scale metabolic model of Halomonas gudaonensis CGMCC 1 6133. It holds 31 reactions and 52 genes.
The model file names no subsystems; reactions are grouped by the subsystem or pathway that their identifiers have in BiGG, VMH, KEGG or MetaCyc, so a group may be only a fragment of its pathway.

reaction | equation | compartment | EC | gene rule | PMID
ATPS4rpp: ATP synthase (four protons for one ATP) (periplasm) | ADP [cytosol] + Phosphate [cytosol] + 4 H+ [periplasm] → ATP [cytosol] + 3 H+ [cytosol] + H2O [cytosol] | several | 3.6.3.14 | WP_089682680.1 and WP_089682682.1 and WP_089682684.1 and WP_089682686.1 and WP_089682688.1 and WP_089682690.1 and WP_089682691.1 and WP_089682693.1 | -
CYTBD: Cytochrome oxidase bd (ubiquinol-8: 2 protons) | 2 H+ [cytosol] + 0.5 O2 [cytosol] + Ubiquinol-8 [cytosol] → H2O [cytosol] + Ubiquinone-8 [cytosol] + 2 H+ [extracellular space] | several | - | WP_089687004.1 and WP_089687006.1 | -
CYTBDpp: Cytochrome oxidase bd (ubiquinol-8: 2 protons) (periplasm) | 2 H+ [cytosol] + 0.5 O2 [cytosol] + Ubiquinol-8 [cytosol] → H2O [cytosol] + Ubiquinone-8 [cytosol] + 2 H+ [periplasm] | several | - | (WP_089686208.1 and WP_089686210.1) or (WP_089687004.1 and WP_089687006.1) | -
G3PD5: Glycerol-3-phosphate dehydrogenase (ubiquinone-8) | Glycerol 3-phosphate + Ubiquinone-8 → Dihydroxyacetone phosphate + Ubiquinol-8 | cytosol | - | WP_089685386.1 or WP_089685423.1 | -
GLCDpp: Glucose dehydrogenase (ubiquinone-8 as acceptor) (periplasm) | Ubiquinone-8 [cytosol] + D-Glucose [periplasm] + H2O [periplasm] → Ubiquinol-8 [cytosol] + D-Gluconate [periplasm] + H+ [periplasm] | several | - | WP_089684768.1 | -
L_LACD2: L-Lactate dehydrogenase (ubiquinone) | L-Lactate + Ubiquinone-8 → Pyruvate + Ubiquinol-8 | cytosol | 1.1.2.3 | WP_089688589.1 | -
NADH5: NADH dehydrogenase (ubiquinone-8 ) | H+ + NADH + Ubiquinone-8 → NAD+ + Ubiquinol-8 | cytosol | - | WP_089687126.1 | -
NADPHQR2: NADPH Quinone Reductase (Ubiquinone-8) | H+ + NADPH + Ubiquinone-8 → NADP+ + Ubiquinol-8 | cytosol | - | WP_089683603.1 or WP_089686533.1 | -
NADTRHD: NAD transhydrogenase | NAD+ + NADPH → NADH + NADP+ | cytosol | 1.6.1.3 | WP_089684523.1 or (WP_089687691.1 and WP_089687694.1) or (WP_089683064.1 and WP_089683067.1 and WP_089683069.1) | -
NO3R1: Nitrate reductase (Ubiquinol-8) | 2 H+ [cytosol] + Nitrate [cytosol] + Ubiquinol-8 [cytosol] → H2O [cytosol] + Nitrite [cytosol] + Ubiquinone-8 [cytosol] + 2 H+ [extracellular space] | several | - | WP_089683020.1 and WP_089683022.1 and WP_089683024.1 and WP_089683026.1 | -
NTRIR2x: Nitrite Reductase (NADH) | 5 H+ + 3 NADH + Nitrite → 2 H2O + 3 NAD+ + Ammonium | cytosol | 1.7.1.4 | WP_089687292.1 and WP_089687294.1 | -
NO3R1pp: Nitrate reductase (Ubiquinol-8) (periplasm) | 2 H+ [cytosol] + Nitrate [cytosol] + Ubiquinol-8 [cytosol] → H2O [cytosol] + Nitrite [cytosol] + Ubiquinone-8 [cytosol] + 2 H+ [periplasm] | several | - | WP_089683020.1 and WP_089683022.1 and WP_089683024.1 and WP_089683026.1 | -
QRr | H+ + NADPH + Ubiquinone → NADP+ + Ubiquinol | cytosol | - | WP_089689164.1 | -
SUCDi: Succinate dehydrogenase (irreversible) | Ubiquinone-8 + Succinate → Fumarate + Ubiquinol-8 | cytosol | - | WP_089681954.1 and WP_089681956.1 and WP_089681957.1 and WP_089681959.1 | -
THD2: NAD(P) transhydrogenase | NADH [cytosol] + NADP+ [cytosol] + 2 H+ [extracellular space] → 2 H+ [cytosol] + NAD+ [cytosol] + NADPH [cytosol] | several | 1.6.1.1 | WP_089687691.1 and WP_089687694.1 | -
THD2pp: NAD(P) transhydrogenase (periplasm) | NADH [cytosol] + NADP+ [cytosol] + 2 H+ [periplasm] → 2 H+ [cytosol] + NAD+ [cytosol] + NADPH [cytosol] | several | 1.6.1.1 | WP_089687691.1 and WP_089687694.1 | -
TRDR: Thioredoxin reductase (NADPH) | H+ + NADPH + Oxidized thioredoxin → NADP+ + Reduced thioredoxin | cytosol | 1.8.1.9 | WP_089683918.1 or WP_089684022.1 or WP_089686704.1 or (WP_089683918.1 and WP_089684022.1) or (WP_089683918.1 and WP_089689143.1) | -
CYO1b | 0.5 O2 + 2 Ferrocytochrome c C42H53FeN8O6S2 → H2O + 2 Ferricytochrome c | cytosol | - | (WP_089684318.1 and WP_089684320.1 and WP_089684323.1 and WP_089684325.1) or (WP_089684922.1 and WP_089684924.1 and WP_089684926.1 and WP_089684928.1) | -
CYO1_KT: CYO1 KT | 2 H+ [cytosol] + Ubiquinol-8 [cytosol] + 2 Ferricytochrome c [cytosol] → Ubiquinone-8 [cytosol] + 2 H+ [periplasm] + 2 Ferrocytochrome c C42H53FeN8O6S2 [cytosol] | several | - | WP_089686377.1 and WP_089686379.1 and WP_089686381.1 | -
CYTBD2pp: Cytochrome oxidase bd (menaquinol-8: 2 protons) (periplasm) | 2 H+ [cytosol] + Menaquinol 8 [cytosol] + 0.5 O2 [cytosol] → H2O [cytosol] + Menaquinone 8 [cytosol] + 2 H+ [periplasm] | several | - | WP_089687004.1 and WP_089687006.1 | -
G3PD6: Glycerol-3-phosphate dehydrogenase (menaquinone-8) | Glycerol 3-phosphate + Menaquinone 8 → Dihydroxyacetone phosphate + Menaquinol 8 | cytosol | - | WP_089685423.1 | -
NO3R2: Nitrate reductase (Menaquinol-8) | 2 H+ [cytosol] + Menaquinol 8 [cytosol] + Nitrate [cytosol] → H2O [cytosol] + Menaquinone 8 [cytosol] + Nitrite [cytosol] + 2 H+ [extracellular space] | several | - | WP_089683020.1 and WP_089683022.1 and WP_089683024.1 and WP_089683026.1 | -
L_LACD3: L-Lactate dehydrogenase (menaquinone) | L-Lactate + Menaquinone 8 → Menaquinol 8 + Pyruvate | cytosol | 1.1.2.3 | WP_089688589.1 | -
NO3R2pp: Nitrate reductase (Menaquinol-8) (periplasm) | 2 H+ [cytosol] + Menaquinol 8 [cytosol] + Nitrate [cytosol] → H2O [cytosol] + Menaquinone 8 [cytosol] + Nitrite [cytosol] + 2 H+ [periplasm] | several | - | WP_089683020.1 and WP_089683022.1 and WP_089683024.1 and WP_089683026.1 | -
NADH10: NADH dehydrogenase (menaquinone-8 & 0 protons) | H+ + Menaquinone 8 + NADH → Menaquinol 8 + NAD+ | cytosol | - | WP_089685684.1 or WP_089687126.1 | -
NADPHQR3: NADPH Quinone Reductase (Menaquinone-8) | H+ + Menaquinone 8 + NADPH → Menaquinol 8 + NADP+ | cytosol | - | WP_089683603.1 or WP_089685684.1 | -
DMSOR2pp: Dimethyl sulfoxide reductase (Demethylmenaquinol 8) (periplasm) | 2-Demethylmenaquinol 8 [cytosol] + Dimethyl sulfoxide [periplasm] → 2-Demethylmenaquinone 8 [cytosol] + Dimethyl sulfide [periplasm] + H2O [periplasm] | several | - | - | -
G3PD7: Glycerol-3-phosphate dehydrogenase (demethylmenaquinone-8) | 2-Demethylmenaquinone 8 + Glycerol 3-phosphate → 2-Demethylmenaquinol 8 + Dihydroxyacetone phosphate | cytosol | 1.1.99.5 | WP_089685423.1 | -
TMAOR2pp: Trimethylamine N-oxide reductase (demethylmenaquinol 8) (periplasm) | 2-Demethylmenaquinol 8 [cytosol] + H+ [periplasm] + Trimethylamine N-oxide [periplasm] → 2-Demethylmenaquinone 8 [cytosol] + H2O [periplasm] + Trimethylamine [periplasm] | several | - | - | -
NADH9: NADH dehydrogenase (demethylmenaquinone-8 & 0 protons) | 2-Demethylmenaquinone 8 + H+ + NADH → 2-Demethylmenaquinol 8 + NAD+ | cytosol | - | WP_089687126.1 | -
NADPHQR4: NADPH Quinone Reductase (2-Demethylmenaquinone-8) | 2-Demethylmenaquinone 8 + H+ + NADPH → 2-Demethylmenaquinol 8 + NADP+ | cytosol | - | WP_089683603.1 | -